EMBL GEMs Photobacterium gaetbulicola Gung47: Glyoxylate and dicarboxylate metabolism
Organism: Photobacterium gaetbulicola Gung47
3 reactions and 4 genes.
The model file names no subsystems; reactions are grouped by the subsystem or pathway that their identifiers have in BiGG, VMH, KEGG or MetaCyc, so a group may be only a fragment of its pathway.

1. Glycolate oxidase (GLYCTO1), EC 1.1.3.15
   Glycolate + O2 => Glyoxylate + Hydrogen peroxide  (cytosol)
   Genes: WP_044620864.1 or WP_044623027.1

2. Glyoxylate oxidase (GLXO1)
   Glyoxylate + H2O + NAD+ => 2 H+ + NADH + Oxalate  (cytosol)
   Genes: WP_044623474.1

3. Serine-glyoxilate aminotransferase (SPT_syn), EC 2.6.1.45
   Glyoxylate + L-Serine <=> Glycine + Hydroxypyruvate  (cytosol)
   Genes: WP_082060606.1